Oxidative phosphorylation - Streptomyces angustmyceticus
KEGG pathway sanu00190
Organism: Streptomyces angustmyceticus (Prokaryotes > Bacteria > Actinomycetota > Streptomyces)
The steps and any description are KEGG's general ones. This genome's genes are matched to them by orthology.
Class: Metabolism > Energy metabolism

[Reactions]
  Succinate + Quinone => Fumarate + Hydroquinone. Quinone + Succinate <=> Hydroquinone + Fumarate (R02164, EC 1.3.5.1). Catalysed by succinate dehydrogenase flavoprotein subunit: K7396_12750, sdhA (K7396_13870), K7396_26735; succinate dehydrogenase iron-sulfur subunit: K7396_12755, K7396_13875, K7396_26730; succinate dehydrogenase cytochrome b subunit: sdhC (K7396_13860), K7396_26740; succinate dehydrogenase membrane anchor subunit: K7396_13865.
  Ubiquinone + NADH + H+ => Ubiquinol + NAD+. Ubiquinone + NADH + H+ + 4 H+ <=> Ubiquinol + NAD+ + 4 H+ (R11945, EC 7.1.1.2). Catalysed by NADH-quinone oxidoreductase subunit A: K7396_19860, K7396_20015; NADH-quinone oxidoreductase subunit B: K7396_19865, K7396_20020; NADH-quinone oxidoreductase subunit C: K7396_19870, K7396_20025; NADH-quinone oxidoreductase subunit D: K7396_15810, K7396_19875; NADH-quinone oxidoreductase subunit E: nuoE (K7396_19880); NADH-quinone oxidoreductase subunit F: nuoF (K7396_19885); NADH-quinone oxidoreductase subunit G: K7396_19890; NADH-quinone oxidoreductase subunit H: nuoH (K7396_19895), K7396_20030; NADH-quinone oxidoreductase subunit I: nuoI (K7396_19900), K7396_20035; NADH-quinone oxidoreductase subunit J: K7396_19905, K7396_20040; NADH-quinone oxidoreductase subunit K: nuoK (K7396_19910), nuoK (K7396_20045); NADH-quinone oxidoreductase subunit L: nuoL (K7396_19915), K7396_20050; NADH-quinone oxidoreductase subunit M: K7396_19920, K7396_20055; NADH-quinone oxidoreductase subunit N: nuoN (K7396_19925), K7396_20060.

[Other genes on the map]
  K7396_19360: NAD(P)/FAD-dependent oxidoreductase [K03885; EC 1.6.5.9]
  K7396_21825: NAD(P)/FAD-dependent oxidoreductase [K03885; EC 1.6.5.9]
  K7396_04130: FAD-dependent oxidoreductase [K03885; EC 1.6.5.9]
  K7396_26210: Rieske (2Fe-2S) protein [K03890; EC 7.1.1.8]
  K7396_26215: ubiquinol-cytochrome c reductase cytochrome b subunit [K03891; EC 7.1.1.8]
  K7396_26205: c-type cytochrome [K03889; EC 7.1.1.8]
  K7396_27280: heme o synthase [K02257; EC 2.5.1.141]
  K7396_26185: cytochrome c oxidase subunit 4 [K27109; EC 7.1.1.9]
  K7396_26200: heme-copper oxidase subunit III [K02276; EC 7.1.1.9]
  ctaD (K7396_26180): cytochrome c oxidase subunit I [K02274; EC 7.1.1.9]
  ctaD (K7396_28095): cytochrome c oxidase subunit I [K02274; EC 7.1.1.9]
  ctaD (K7396_04150): cytochrome c oxidase subunit I [K02274; EC 7.1.1.9]
  coxB (K7396_26175): cytochrome c oxidase subunit II [K02275; EC 7.1.1.9]
  K7396_07325: COX15/CtaA family protein [K02259; EC 1.17.99.9]
  K7396_27295: COX15/CtaA family protein [K02259; EC 1.17.99.9]
  K7396_17425: cytochrome ubiquinol oxidase subunit I [K00425; EC 7.1.1.7]
  K7396_34790: cytochrome ubiquinol oxidase subunit I [K00425; EC 7.1.1.7]
  cydB (K7396_17420): cytochrome d ubiquinol oxidase subunit II [K00426; EC 7.1.1.7]
  K7396_34795: cytochrome d ubiquinol oxidase subunit II [K00426; EC 7.1.1.7]
  atpA (K7396_11520): F0F1 ATP synthase subunit alpha [K02111; EC 7.1.2.2, 7.2.2.1]
  atpD (K7396_11510): F0F1 ATP synthase subunit beta [K02112; EC 7.1.2.2, 7.2.2.1]
  K7396_11515: F0F1 ATP synthase subunit gamma [K02115]
  K7396_11525: F0F1 ATP synthase subunit delta [K02113]
  K7396_11505: F0F1 ATP synthase subunit epsilon [K02114]
  atpB (K7396_11540): F0F1 ATP synthase subunit A [K02108]
  K7396_11530: F0F1 ATP synthase subunit B [K02109]
  atpE (K7396_11535): ATP synthase F0 subunit C [K02110]
  K7396_15905: inorganic diphosphatase [K01507; EC 3.6.1.1]
  K7396_15210: RNA degradosome polyphosphate kinase [K00937; EC 2.7.4.1]
  ppk2 (K7396_32325): polyphosphate kinase 2 [K22468; EC 2.7.4.34]

[Modules complete in this genome]
  NADH:quinone oxidoreductase, prokaryotes (M00144)
  Succinate dehydrogenase, prokaryotes (M00149)
  Cytochrome bc1 complex respiratory unit (M00151)
  Cytochrome c oxidase, prokaryotes (M00155)
  F-type ATPase, prokaryotes and chloroplasts (M00157)
